Organism: Aquabacter spiritensis. Proteins placed by automatic annotation (unreviewed entries).

Member: 3-phospho-D-glycerate guanylyltransferase (EC 2.7.7.106). Genes: fbiD (EDC64_10534, A0A4R3LWQ9)
  (2R)-3-phosphoglycerate + GTP + H(+) = 3-[(R)-glyceryl]-diphospho-5'-guanosine + diphosphate [RHEA:63440]

Pathway: coenzyme F420 biosynthesis (cofactor biosynthesis) in Aquabacter spiritensis.
